Teichoic acid biosynthesis in Agrilactobacillus composti DSM 18527 = JCM 14202

Class: Cell wall biogenesis. Proteins placed by automatic annotation (unreviewed entries).

Member: N-acetylglucosaminyldiphosphoundecaprenol N-acetyl-beta-D-mannosaminyltransferase (EC 2.4.1.187). Genes: FC83_GL001905 (X0PSX5)
  UDP-N-acetyl-alpha-D-mannosamine + N-acetyl-alpha-D-glucosaminyl-di-trans,octa-cis-undecaprenyl diphosphate = N-acetyl-beta-D-mannosaminyl-(1->4)-N-acetyl-alpha-D-glucosaminyl di-trans,octa-cis-undecaprenyl diphosphate + UDP + H(+) [RHEA:16053]
